# Rab11b
Organism: Mus musculus (translated from human by orthology)
Evidence: text mining, prediction, high-throughput screens or automatic expansion of pathway diagrams; not curated as such by hand
Identifier: P46638
Protein name: Ras-related protein Rab-11B

Text-mined or predicted regulation:
- Fos (Protein c-Fos) regulates transcription of Rab11b [ENCODE-proximal, PAZAR, DoRothEA confidence D; PMID 20139302]
- Transcription factors without a cited paper, each regulates transcription of Rab11b: Atf1 [HOCOMOCO, ReMap, DoRothEA confidence C]; Cebpa, Ctcf, Egr1, Esr1, Ets1, Foxa1, Gata2, Gata3, Hnf4a, Stat1, Znf263 [PAZAR, DoRothEA confidence D]; Cebpz, Elk1 [ReMap, DoRothEA confidence D]; Irf3 [ARACNe-GTEx, ReMap, DoRothEA confidence C]; Jun, Jund, Sp1, Sp2, Srf [ENCODE-proximal]; Nfya [ENCODE-proximal, JASPAR, ReMap, DoRothEA confidence C]; Nfyb [ENCODE-proximal, ReMap, DoRothEA confidence D]